Organism: Oscillatoria nigro-viridis PCC 7112, genome GCF_000317475.1 (Cyanobacteriota); 17 of 17 orthologous groups of one pathway present.

- PsaA, Photosystem I reaction center subunit A1, PsaA (COG5701): OSC7112_RS10320 (WP_015175844.1, 764 aa)
- PsaB, Photosystem I reaction center subunit A2, PsaB (COG5702): OSC7112_RS10315 (WP_015175843.1, 741 aa)
- PsaC, Photosystem I reaction center iron-sulfur center subunit VII, PsaC (COG5703): OSC7112_RS11075 (WP_015175986.1, 81 aa)
- PsaD, Photosystem I reaction center subunit II, PsaD (COG5704): OSC7112_RS29030 (WP_041622790.1, 141 aa)
- PsaE, Photosystem I reaction center subunit IV, PsaE (COG5705): OSC7112_RS22795 (WP_015178118.1, 124 aa)
- PsaF, Photosystem I reaction center subunit III, PsaF (COG5706): OSC7112_RS04970 (WP_015174875.1, 162 aa)
- PsaI, Photosystem I reaction center subunit VIII, PsaI (COG5707): OSC7112_RS03875 (WP_015174678.1, 38 aa)
- PsaJ, Photosystem I reaction center subunit IX, PsaJ (COG5708): OSC7112_RS35350 (WP_015174876.1, 42 aa)
- PsaK, Photosystem I reaction center subunit X, PsaK (COG5709): OSC7112_RS17050 (WP_015177068.1, 94 aa), OSC7112_RS25330 (WP_015178568.1, 86 aa), OSC7112_RS35110 (WP_015174263.1, 92 aa)
- PsaL, Photosystem I reaction center subunit XI, PsaL (COG5710): OSC7112_RS03880 (WP_015174679.1, 169 aa)
- PsaM, Photosystem I reaction center subunit XII, PsaM (COG5711): OSC7112_RS04595 (WP_015174804.1, 31 aa)
- Ycf4, Photosystem I assembly protein Ycf4 (COG5712): OSC7112_RS06610 (WP_015175177.1, 188 aa)
- Ycf3, Photosystem I assembly protein Ycf3, contains TPR repeats (COG5713): OSC7112_RS02400 (WP_015174405.1, 173 aa), OSC7112_RS28525 (WP_015179151.1, 1011 aa), OSC7112_RS34725 (WP_015178403.1, 1339 aa)
- Ycf37, Photosystem I assembly protein Ycf37, contains TPR repeats (COG5714): OSC7112_RS00155 (WP_015174015.1, 1363 aa), OSC7112_RS10735 (WP_223300808.1, 238 aa), OSC7112_RS14275 (WP_015176556.1, 772 aa), OSC7112_RS14465 (WP_015176593.1, 710 aa), OSC7112_RS21740 (WP_015177924.1, 3281 aa), OSC7112_RS25535 (WP_015178605.1, 176 aa), OSC7112_RS34790 (WP_015178803.1, 1586 aa)
- Ycf33, Photosystem I auxiliary component Ycf33, involved in cyclic electron transport (COG5715): OSC7112_RS15410 (WP_015176773.1, 67 aa)
- LHCA5, Photosystem I light harvesting complex protein, LHCA5/LHCA6/HLI5/Ycf17 family (COG5743): OSC7112_RS01540 (WP_015174262.1, 70 aa), OSC7112_RS08290 (WP_015175480.1, 387 aa), OSC7112_RS13720 (WP_015176459.1, 47 aa), OSC7112_RS16540 (WP_015176981.1, 63 aa), OSC7112_RS23520 (WP_015178249.1, 70 aa), OSC7112_RS28590 (WP_015179166.1, 50 aa), OSC7112_RS39215 (WP_172186391.1, 56 aa)
- PsaX, Photosystem I protein PsaX (COG5745): OSC7112_RS34665 (WP_015178086.1, 48 aa)

Pathway or system: Photosystem I.
